Organism: Paenibacillus albiflavus. Proteins placed by automatic annotation (unreviewed entries).

Sub-pathway: menaquinol from 1,4-dihydroxy-2-naphthoate
Step 2 of 2: demethylmenaquinone methyltransferase (EC 2.1.1.163). Genes: menG (E0485_02790, A0A4R4ERZ3)
  a 2-demethylmenaquinol + S-adenosyl-L-methionine = a menaquinol + S-adenosyl-L-homocysteine + H(+) [RHEA:42640]

Not placed at a step:
Member: futalosine hydrolase (EC 3.2.2.26). Genes: mqnB (E0485_03140, A0A4R4EKP2)
  futalosine + H2O = dehypoxanthine futalosine + hypoxanthine [RHEA:25904]
Member: aminodeoxyfutalosine synthase (EC 2.5.1.120). Genes: mqnE (E0485_15815, A0A4R4EAA7)
  3-[(1-carboxyvinyl)-oxy]benzoate + S-adenosyl-L-methionine + H2O = 6-amino-6-deoxyfutalosine + hydrogencarbonate + L-methionine + H(+) [RHEA:33075]
Member: cyclic dehypoxanthinyl futalosine synthase (EC 1.21.98.1). Genes: mqnC (E0485_21630, A0A4R4E5U3)
  dehypoxanthine futalosine + S-adenosyl-L-methionine = cyclic dehypoxanthinylfutalosinate + 5'-deoxyadenosine + L-methionine + H(+) [RHEA:33083]
Member: 5,8-dihydroxy-2-naphthoate synthase (EC 4.1.99.29). Genes: mqnD (E0485_03135, A0A4R4EIY9)
  cyclic dehypoxanthinylfutalosinate = 1,4-dihydroxy-6-naphthoate + dihydroxyacetone [RHEA:33087]
Member: chorismate dehydratase (EC 4.2.1.151). Genes: mqnA (E0485_02775, A0A4R4ERN5)
  chorismate = 3-[(1-carboxyvinyl)-oxy]benzoate + H2O [RHEA:40051]
Other members. Genes: E0485_14855 (A0A4R4E973), E0485_06565 (A0A4R4EG34)

Pathway: menaquinone biosynthesis (quinol/quinone metabolism) in Paenibacillus albiflavus.
